A KEGG organism pathway
Organism: Candidatus Electrothrix communis (Prokaryotes > Bacteria > Thermodesulfobacteriota > Electrothrix)
Derived from the reference map by orthology, which does not show that the pathway is active here.

## Genes
  rpsA (QTN59_02390): 30S ribosomal protein S1 [K02945]
  QTN59_17770: 30S ribosomal protein S1 [K02945]
  rpsB (QTN59_11000): 30S ribosomal protein S2 [K02967]
  rpsC (QTN59_11175): 30S ribosomal protein S3 [K02982]
  rpsD (QTN59_11075): 30S ribosomal protein S4 [K02986]
  rpsE (QTN59_11120): 30S ribosomal protein S5 [K02988]
  rpsF (QTN59_20140): 30S ribosomal protein S6 [K02990]
  rpsG (QTN59_11225): 30S ribosomal protein S7 [K02992]
  rpsH (QTN59_11135): 30S ribosomal protein S8 [K02994]
  rpsI (QTN59_19920): 30S ribosomal protein S9 [K02996]
  rpsJ (QTN59_11210): 30S ribosomal protein S10 [K02946]
  rpsK (QTN59_11080): 30S ribosomal protein S11 [K02948]
  rpsL (QTN59_11230): 30S ribosomal protein S12 [K02950]
  rpsM (QTN59_11085): 30S ribosomal protein S13 [K02952]
  QTN59_11140: type Z 30S ribosomal protein S14 [K02954]
  rpsO (QTN59_02210): 30S ribosomal protein S15 [K02956]
  rpsP (QTN59_21345): 30S ribosomal protein S16 [K02959]
  rpsQ (QTN59_11160): 30S ribosomal protein S17 [K02961]
  rpsR (QTN59_20145): 30S ribosomal protein S18 [K02963]
  rpsS (QTN59_11185): 30S ribosomal protein S19 [K02965]
  rpsT (QTN59_00415): 30S ribosomal protein S20 [K02968]
  rpsU (QTN59_21270): 30S ribosomal protein S21 [K02970]
  rplA (QTN59_11255): 50S ribosomal protein L1 [K02863]
  rplB (QTN59_11190): 50S ribosomal protein L2 [K02886]
  rplC (QTN59_11205): 50S ribosomal protein L3 [K02906]
  rplD (QTN59_11200): 50S ribosomal protein L4 [K02926]
  rplE (QTN59_11145): 50S ribosomal protein L5 [K02931]
  rplF (QTN59_11130): 50S ribosomal protein L6 [K02933]
  rplL (QTN59_11245): 50S ribosomal protein L7/L12 [K02935]
  rplI (QTN59_20155): 50S ribosomal protein L9 [K02939]
  rplJ (QTN59_11250): 50S ribosomal protein L10 [K02864]
  rplK (QTN59_11260): 50S ribosomal protein L11 [K02867]
  rplM (QTN59_19915): 50S ribosomal protein L13 [K02871]
  rplN (QTN59_11155): 50S ribosomal protein L14 [K02874]
  rplO (QTN59_11110): 50S ribosomal protein L15 [K02876]
  rplP (QTN59_11170): 50S ribosomal protein L16 [K02878]
  rplQ (QTN59_11065): 50S ribosomal protein L17 [K02879]
  rplR (QTN59_11125): 50S ribosomal protein L18 [K02881]
  rplS (QTN59_21320): 50S ribosomal protein L19 [K02884]
  rplT (QTN59_08940): 50S ribosomal protein L20 [K02887]
  rplU (QTN59_07945): 50S ribosomal protein L21 [K02888]
  rplV (QTN59_11180): 50S ribosomal protein L22 [K02890]
  rplW (QTN59_11195): 50S ribosomal protein L23 [K02892]
  rplX (QTN59_11150): 50S ribosomal protein L24 [K02895]
  QTN59_10100: 50S ribosomal protein L25 [K02897]
  rpmA (QTN59_07950): 50S ribosomal protein L27 [K02899]
  rpmB (QTN59_20560): 50S ribosomal protein L28 [K02902]
  rpmC (QTN59_11165): 50S ribosomal protein L29 [K02904]
  rpmD (QTN59_11115): 50S ribosomal protein L30 [K02907]
  rpmE (QTN59_10130): 50S ribosomal protein L31 [K02909]
  rpmF (QTN59_14225): 50S ribosomal protein L32 [K02911]
  rpmG (QTN59_11280): 50S ribosomal protein L33 [K02913]
  rpmH (QTN59_01220): 50S ribosomal protein L34 [K02914]
  rpmI (QTN59_08945): 50S ribosomal protein L35 [K02916]
  rpmJ (QTN59_11090): 50S ribosomal protein L36 [K02919]

This pathway is Ribosome - Candidatus Electrothrix communis.
KEGG pathway ecom03010
Class: Genetic Information Processing > Translation
